Calvin-Benson-Bassham cycle in Pleurocladia lacustris
Subsystem of phaeogem Pleurocladia lacustris, a genome-scale metabolic model of Pleurocladia lacustris. It holds 11 reactions and 45 genes.

1. 1,6-Diphosphofructose aldolase
   β-D-fructofuranose 1,6-bisphosphate ⇌ D-glyceraldehyde 3-phosphate + glycerone phosphate  (cytosol)
   Genes: (P_lacustris_contig1196_1465_1 and P_lacustris_contig14_2769_1) or (P_lacustris_contig54_11829_1) or (P_lacustris_contig53_11706_1) or (P_lacustris_contig524_11636_1) or (P_lacustris_contig287_8314_1) or (P_lacustris_contig28_8202_1) or (P_lacustris_contig350_9304_1) or (P_lacustris_contig698_13565_1) or (P_lacustris_contig524_11637_1) or (P_lacustris_contig14_2769_1) or (P_lacustris_contig524_11636_1 and P_lacustris_contig524_11637_1) or (P_lacustris_contig1196_1465_1)

2. Sedoheptulose 1,7-bisphosphate D-glyceraldehyde-3-phosphate-lyase
   D-sedoheptulose 1,7-bisphosphate ⇌ glycerone phosphate + D-erythrose 4-phosphate  (cytosol)
   Genes: (P_lacustris_contig53_11706_1) or (P_lacustris_contig28_8202_1) or (P_lacustris_contig524_11636_1) or (P_lacustris_contig1196_1465_1 and P_lacustris_contig14_2769_1) or (P_lacustris_contig287_8314_1) or (P_lacustris_contig698_13565_1) or (P_lacustris_contig54_11829_1) or (P_lacustris_contig1196_1465_1) or (P_lacustris_contig350_9304_1) or (P_lacustris_contig524_11637_1) or (P_lacustris_contig524_11636_1 and P_lacustris_contig524_11637_1) or (P_lacustris_contig14_2769_1)

3. D-Glyceraldehyde-3-phosphate ketol-isomerase
   D-glyceraldehyde 3-phosphate ⇌ glycerone phosphate  (cytosol)
   Genes: (P_lacustris_contig216_6355_1) or (P_lacustris_contig2_5689_1) or (P_lacustris_contig370_9589_1) or (P_lacustris_contig572_12183_1) or (P_lacustris_contig1020_287_1 and P_lacustris_contig1932_5417_1 and P_lacustris_contig648_13051_1) or (P_lacustris_contig307_8621_1 and P_lacustris_contig550_11933_1)

4. D-Fructose 6-phosphate:D-glyceraldehyde-3-phosphate glycolaldehyde transferase
   D-erythrose 4-phosphate + D-xylulose 5-phosphate ⇌ β-D-fructofuranose 6-phosphate + D-glyceraldehyde 3-phosphate  (cytosol)
   Genes: (P_lacustris_contig162_4000_1) or (P_lacustris_contig1117_957_1) or (P_lacustris_contig230_6887_1) or (P_lacustris_contig544_11872_1) or (P_lacustris_contig170_4439_1)

5. Sedoheptulose-7-phosphate:D-glyceraldehyde-3-phosphate
   D-sedoheptulose 7-phosphate + D-glyceraldehyde 3-phosphate ⇌ D-ribose 5-phosphate + D-xylulose 5-phosphate  (cytosol)
   Genes: (P_lacustris_contig1117_957_1) or (P_lacustris_contig162_4000_1) or (P_lacustris_contig230_6887_1) or (P_lacustris_contig544_11872_1) or (P_lacustris_contig170_4439_1)

6. D-Ribose-5-phosphate ketol-isomerase
   D-ribose 5-phosphate ⇌ D-ribulose 5-phosphate  (cytosol)
   Genes: (P_lacustris_contig330_9018_1) or (P_lacustris_contig75_14117_1) or (P_lacustris_contig212_6217_1)

7. ATP:D-ribulose-5-phosphate 1-phosphotransferase
   D-ribulose 5-phosphate + ATP ⇌ H+ + D-ribulose-1,5-bisphosphate + ADP  (cytosol)
   Genes: P_lacustris_contig308_8645_1

8. D-Ribulose-5-phosphate 3-epimerase
   D-ribulose 5-phosphate ⇌ D-xylulose 5-phosphate  (cytosol)
   Genes: (P_lacustris_contig308_8647_1) or (P_lacustris_contig823_14785_1) or (P_lacustris_contig823_14785_1 and P_lacustris_contig823_14786_1) or (P_lacustris_contig324_8921_1) or (P_lacustris_contig823_14786_1)

9. D-fructose 1,6-diphosphatase
   β-D-fructofuranose 1,6-bisphosphate + H2O → β-D-fructofuranose 6-phosphate + phosphate  (cytosol)
   Genes: (P_lacustris_contig821_14771_1) or (P_lacustris_contig1363_2575_1) or (P_lacustris_contig1403_2833_1) or (P_lacustris_contig687_13464_1) or (P_lacustris_contig1232_1719_1) or (P_lacustris_contig519_11570_1) or (P_lacustris_contig715_13772_1) or (P_lacustris_contig1496_3338_1) or (P_lacustris_contig519_11570_1 and P_lacustris_contig1496_3338_1 and P_lacustris_contig1232_1719_1 and P_lacustris_contig1403_2833_1)

10. ATP:3-phospho-D-glycerate 1-phosphotransferase
   3-phospho-D-glycerate + ATP ⇌ 3-phospho-D-glyceroyl phosphate + ADP  (cytosol)
   Genes: (P_lacustris_contig1932_5417_1) or (P_lacustris_contig1553_3658_1) or (P_lacustris_contig550_11933_1) or (P_lacustris_contig469_10919_1) or (P_lacustris_contig430_10430_1) or (P_lacustris_contig307_8621_1) or (P_lacustris_contig52_11597_1) or (P_lacustris_contig307_8621_1 and P_lacustris_contig550_11933_1) or (P_lacustris_contig1020_287_1 and P_lacustris_contig1932_5417_1 and P_lacustris_contig648_13051_1) or (P_lacustris_contig1020_287_1) or (P_lacustris_contig76_14199_1) or (P_lacustris_contig648_13051_1)

11. Sedoheptulose 1,7-bisphosphate 1-phosphohydrolase
   H2O + D-sedoheptulose 1,7-bisphosphate → D-sedoheptulose 7-phosphate + phosphate  (cytosol)
   Genes: (P_lacustris_contig821_14771_1) or (P_lacustris_contig1363_2575_1) or (P_lacustris_contig821_14771_1 and P_lacustris_contig1363_2575_1)